Organism: Phyllostachys edulis
Source: MapMan bin assignment (PLAZA 5.0)

Genes assigned to this bin (2):
- PH02Gene05609
- PH02Gene14579

MapMan bin: Cell cycle organisation > organelle division > plastid division > FtsZ ring placement > assembly regulator (ARC6)
Identifier: 13.6.1.2.5
Parent bin: Cell cycle organisation > organelle division > plastid division > FtsZ ring placement
